Pathway: Nucleotide excision repair - Paraburkholderia atlantica CCGE1002
KEGG pathway bge03420
Organism: Paraburkholderia atlantica CCGE1002 (Prokaryotes > Bacteria > Betaproteobacteria > Paraburkholderia)
Derived from the reference map by orthology, which does not show that the pathway is active here.
Class: Genetic Information Processing > Replication and repair

[Genes]
* BC1002_1441: transcription-repair coupling factor [K03723; EC 5.6.2.4]
* BC1002_0334: excinuclease ABC, A subunit [K03701]
* BC1002_6100: excinuclease ABC, A subunit [K03701]
* BC1002_1055: excinuclease ABC, A subunit [K03701]
* BC1002_1013: excinuclease ABC, B subunit [K03702]
* BC1002_2120: excinuclease ABC, C subunit [K03703]
* BC1002_2170: UvrD/REP helicase [K03657; EC 5.6.2.4]
* BC1002_2037: UvrD/REP helicase [K03657; EC 5.6.2.4]
* BC1002_5265: DNA polymerase I [K02335; EC 2.7.7.7]
* BC1002_1778: DNA ligase, NAD-dependent [K01972; EC 6.5.1.2]
* BC1002_4002: helicase c2 [K10844; EC 5.6.2.3]
